Cyanoamino acid metabolism - Sphingopyxis indica
KEGG pathway sina00460
Organism: Sphingopyxis indica (Prokaryotes > Bacteria > Alphaproteobacteria > Sphingopyxis)
The steps and any description are KEGG's general ones. This genome's genes are matched to them by orthology.
Only part of this genome's gene assignments is listed here.
Class: Metabolism > Metabolism of other amino acids

## Reactions
- L-Asparagine => L-Aspartate. L-Asparagine + H2O <=> L-Aspartate + Ammonia (R00485, EC 3.5.1.1). Catalysed by L-asparaginase: KNJ79_08330.
- 3-Cyano-L-alanine => gamma-Glutamyl-beta-cyanoalanine. 3-Cyano-L-alanine + L-Glutamate <=> gamma-Glutamyl-beta-cyanoalanine + H2O (R03970, EC 2.3.2.2). Catalysed by gamma-glutamyltranspeptidase / glutathione hydrolase: ggt (KNJ79_12985).
- 3-Aminopropiononitrile => gamma-Glutamyl-beta-aminopropiononitrile. 3-Aminopropiononitrile + L-Glutamate <=> gamma-Glutamyl-beta-aminopropiononitrile + H2O (R03971, EC 2.3.2.2). Catalysed by gamma-glutamyltranspeptidase / glutathione hydrolase: ggt.
- Dhurrin => (S)-4-Hydroxymandelonitrile. Dhurrin + H2O <=> (S)-4-Hydroxymandelonitrile + beta-D-Glucose (R10035, EC 3.2.1.21). Catalysed by beta-glucosidase: KNJ79_04100, bglX (KNJ79_06775), KNJ79_07020, KNJ79_12120, KNJ79_12230; beta-glucosidase: KNJ79_06800.
- Glycine <=> L-Serine. 5,10-Methylenetetrahydrofolate + Glycine + H2O <=> Tetrahydrofolate + L-Serine (R00945, EC 2.1.2.1). Catalysed by glycine hydroxymethyltransferase: KNJ79_11770.
- Prunasin => Mandelonitrile. Prunasin + H2O <=> Mandelonitrile + D-Glucose (R02558, EC 3.2.1.21). Catalysed by beta-glucosidase: KNJ79_04100, bglX, KNJ79_07020, KNJ79_12120, KNJ79_12230; beta-glucosidase: KNJ79_06800.
- Amygdalin => Prunasin. Prunasin + D-Glucose <=> Amygdalin + H2O (R02985, EC 3.2.1.21). Catalysed by beta-glucosidase: KNJ79_04100, bglX, KNJ79_07020, KNJ79_12120, KNJ79_12230; beta-glucosidase: KNJ79_06800.
- Lotaustralin => (2R)-2-Hydroxy-2-methylbutanenitrile. Lotaustralin + H2O <=> (2R)-2-Hydroxy-2-methylbutanenitrile + beta-D-Glucose (R10039, EC 3.2.1.21). Catalysed by beta-glucosidase: KNJ79_04100, bglX, KNJ79_07020, KNJ79_12120, KNJ79_12230; beta-glucosidase: KNJ79_06800.
- Linamarin => Acetone cyanohydrin. Linamarin + H2O <=> Acetone cyanohydrin + beta-D-Glucose (R10040, EC 3.2.1.21). Catalysed by beta-glucosidase: KNJ79_04100, bglX, KNJ79_07020, KNJ79_12120, KNJ79_12230; beta-glucosidase: KNJ79_06800.
